# Homologous recombination - Pseudoduganella flava
KEGG pathway mfla03440
Organism: Pseudoduganella flava (Prokaryotes > Bacteria > Betaproteobacteria > Pseudoduganella)
Genes are placed on KEGG's reference pathway by orthology. The organism may not use every step.
Class: Genetic Information Processing > Replication and repair

Homologous recombination (HR) is essential for the accurate repair of DNA double-strand breaks (DSBs), potentially lethal lesions. HR takes place in the late S-G2 phase of the cell cycle and involves the generation of a single-stranded region of DNA, followed by strand invasion, formation of a Holliday junction, DNA synthesis using the intact strand as a template, branch migration and resolution. It is investigated that RecA/Rad51 family proteins play a central role. The breast cancer susceptibility protein Brca2 and the RecQ helicase BLM (Bloom syndrome mutated) are tumor suppressors that maintain genome integrity, at least in part, through HR.

Genes:
- recJ (GO485_29830): single-stranded-DNA-specific exonuclease RecJ [K07462; EC 3.1.-.-]
- ssb (GO485_14740): single-stranded DNA-binding protein [K03111]
- recO (GO485_05990): DNA repair protein RecO [K03584]
- recR (GO485_24860): recombination protein RecR [K06187]
- recA (GO485_12980): recombinase RecA [K03553]
- polA (GO485_20505): DNA polymerase I [K02335; EC 2.7.7.7]
- ruvA (GO485_20390): Holliday junction branch migration protein RuvA [K03550]
- ruvB (GO485_20395): Holliday junction branch migration DNA helicase RuvB [K03551; EC 5.6.2.4]
- ruvC (GO485_20385): crossover junction endodeoxyribonuclease RuvC [K01159; EC 3.1.21.10]
- recG (GO485_14160): ATP-dependent DNA helicase RecG [K03655; EC 5.6.2.4]
- recB (GO485_04985): exodeoxyribonuclease V subunit beta [K03582; EC 3.1.11.5]
- recC (GO485_04990): exodeoxyribonuclease V subunit gamma [K03583; EC 3.1.11.5]
- recD (GO485_04980): exodeoxyribonuclease V subunit alpha [K03581; EC 3.1.11.5]
- dnaE (GO485_10965): DNA polymerase III subunit alpha [K02337; EC 2.7.7.7]
- GO485_14510: DNA polymerase III subunit beta [K02338; EC 2.7.7.7]
- GO485_24845: DNA polymerase III subunit gamma/tau [K02343; EC 2.7.7.7]
- GO485_13480: DNA polymerase III subunit delta [K02340; EC 2.7.7.7]
- GO485_00755: DNA polymerase III subunit delta' [K02341; EC 2.7.7.7]
- dnaQ (GO485_00165): DNA polymerase III subunit epsilon [K02342; EC 2.7.7.7]
- GO485_00595: 3'-5' exonuclease [K02342; EC 2.7.7.7]
- GO485_10300: DNA polymerase III subunit chi [K02339; EC 2.7.7.7]
- GO485_15005: primosomal protein N' [K04066; EC 5.6.2.4]
- priB (GO485_08510): primosomal replication protein N [K02686]
